Organism: Nitratireductor OM-1, genome GCF_003296175.1 (Alphaproteobacteria); 3 of 5 orthologous groups of one pathway present.

- XapA, Purine nucleoside phosphorylase (COG0005; EC 2.4.2.1): DEJ54_RS05810 (WP_113153735.1, 268 aa)
- Apt, Adenine/guanine phosphoribosyltransferases (COG0503; EC 2.4.2.7): DEJ54_RS01855 (WP_204360844.1, 241 aa), DEJ54_RS16525 (WP_113155520.1, 165 aa), DEJ54_RS18305 (WP_113155821.1, 183 aa)
- HptA, Hypoxanthine-guanine phosphoribosyltransferase (COG0634; EC 2.4.2.8): DEJ54_RS02345 (WP_113153144.1, 180 aa)
Not found in this genome: DeoD (COG0813), Hpt1 (COG2236)

Pathway or system: Purine salvage.
